Pathway: Glycosaminoglycan biosynthesis - heparan sulfate / heparin - Drosophila grimshawi
KEGG pathway dgr00534
Organism: Drosophila grimshawi (Eukaryotes > Animals > Insects > Diptera)
The steps and any description are KEGG's general ones. This genome's genes are matched to them by orthology.
Class: Metabolism > Glycan biosynthesis and metabolism

Glycosaminoglycan biosynthesis, linkage tetrasaccharide (module M00057, complete in this genome):
1) [Protein]-L-serine => (Xyl)1 (Ser)1. UDP-D-xylose + [Protein]-L-serine <=> UDP + G00154 (R05925, EC 2.4.2.26). Catalysed by protein xylosyltransferase: oxt (6556495).
2) (Xyl)1 (Ser)1 => (Gal)1 (Xyl)1 (Ser)1. UDP-D-galactose + G00154 <=> UDP + G00155 (R05926, EC 2.4.1.133). Catalysed by xylosylprotein 4-beta-galactosyltransferase: beta4GalT7 (6570736).
3) (Gal)1 (Xyl)1 (Ser)1 => (Gal)2 (Xyl)1 (Ser)1. UDP-D-galactose + G00155 <=> UDP + G00156 (R05927, EC 2.4.1.134). Catalysed by galactosylxylosylprotein 3-beta-galactosyltransferase: beta3GalTII (6566393).
4) (Gal)2 (Xyl)1 (Ser)1 => (Gal)2 (GlcA)1 (Xyl)1 (Ser)1. UDP-D-glucuronate + G00156 <=> UDP + G00157 (R05928, EC 2.4.1.135). Catalysed by galactosylgalactosylxylosylprotein 3-beta-glucuronosyltransferase 3: GlcAT-I (6565886).

Glycosaminoglycan biosynthesis, heparan sulfate backbone (module M00059, complete in this genome):
1) (Gal)2 (GlcA)1 (Xyl)1 (Ser)1 => (Gal)2 (GlcA)1 (GlcNAc)1 (Xyl)1 (Ser)1. UDP-N-acetyl-D-glucosamine + G00157 <=> UDP + G00162 (R05930, EC 2.4.1.223). Catalysed by alpha-1,4-N-acetylglucosaminyltransferase EXTL3: botv (6568946).
2) (Gal)2 (GlcA)1 (GlcNAc)1 (Xyl)1 (Ser)1 => (Gal)2 (GlcA)2 (GlcNAc)1 (Xyl)1 (Ser)1. UDP-D-glucuronate + G00162 <=> UDP + G00163 (R05935, EC 2.4.1.225). Catalysed by glucuronyl/N-acetylglucosaminyl transferase EXT1: ttv (6561214); glucuronyl/N-acetylglucosaminyl transferase EXT2: sotv (6560884).
3) (Gal)2 (GlcA)2 (GlcNAc)1 (Xyl)1 (Ser)1 => (Gal)2 (GlcA)2 (GlcNAc)2 (Xyl)1 (Ser)1. UDP-N-acetyl-D-glucosamine + G00163 <=> UDP + G00164 (R05936, EC 2.4.1.224). Catalysed by alpha-1,4-N-acetylglucosaminyltransferase EXTL3: botv.

Further reactions:
G00164 + UDP-D-glucuronate <=> G00165 + UDP (R10138, EC 2.4.1.225). Catalysed by glucuronyl/N-acetylglucosaminyl transferase EXT1: ttv; glucuronyl/N-acetylglucosaminyl transferase EXT2: sotv.
G00165 + UDP-N-acetyl-D-glucosamine <=> G13062 + UDP (R10139, EC 2.4.1.224). Catalysed by glucuronyl/N-acetylglucosaminyl transferase EXT1: ttv; glucuronyl/N-acetylglucosaminyl transferase EXT2: sotv.

Other genes on the map:
sfl (6557577): bifunctional heparan sulfate N-deacetylase/N-sulfotransferase [K02577; EC 3.5.1.-, 2.8.2.8]
Hsepi (6559652): D-glucuronyl C5-epimerase [K01793; EC 5.1.3.17]
Hs2st (6566461): heparin sulfate O-sulfotransferase [K02513; EC 2.8.2.-]
Hs6st (6568000): heparan-sulfate 6-O-sulfotransferase 2 [K02514; EC 2.8.2.-]
Hs3st-B (6565737): heparan sulfate glucosamine 3-O-sulfotransferase 6 isoform X2 [K07809; EC 2.8.2.30]
Hs3st-A (6570799): uncharacterized protein LOC6570799 [K08104; EC 2.8.2.23]

Modules complete in this genome:
Glycosaminoglycan biosynthesis, linkage tetrasaccharide (M00057)
Glycosaminoglycan biosynthesis, heparan sulfate backbone (M00059)
